# Carbohydrate metabolism > starch metabolism > biosynthesis > starch synthase activities > starch synthase (SSII)

Organism: Coffea canephora
Source: MapMan bin assignment (PLAZA 5.0)

Genes assigned to this bin (1):
- Cc07_g03430

Identifier: 3.2.2.4.2
Parent bin: Carbohydrate metabolism > starch metabolism > biosynthesis > starch synthase activities
